Methionine and cysteine metabolism in Anaerococcus hydrogenalis ACS 025 V Sch4
Subsystem of AGORA2 Anaerococcus hydrogenalis ACS 025 V Sch4, a genome-scale metabolic model of Anaerococcus hydrogenalis ACS 025 V Sch4, version 2.01. It holds 21 reactions and 24 genes.

- 5 Methyltetrahydropteroyltri L glutamate + S-Adenosyl-L-homocysteine + H+ <=> S-Adenosyl-L-methionine + Tetrahydropteroyltri L glutamate in the cytosol. Methyltransferase (EC 2.1.1.-), encoded by HMPREF9246_RS05905 or WP_004818021.1.
- 3 S-Adenosyl-L-methionine <=> 3 5-Methylthioadenosine + 4 H+ + Nicotianamine in the cytosol. S-adenosyl-L-methionine:S-adenosyl-L-methionine 3-amino-3-carboxypropyltransferase, encoded by HMPREF9246_RS02755.
- S-Adenosyl-L-homocysteine + H2O <=> Adenosine + L-homocysteine in the cytosol. Adenosylhomocysteinase (EC 3.3.1.1), encoded by HMPREF9246_RS06430 or WP_004818012.1.
- O-Acetyl-L-homoserine + Reduced thioredoxin + thiosulfate(2-) <=> Acetate + H+ + L-homocysteine + Sulfite + Oxidized thioredoxin in the cytosol. O-Acetyl-L-homoserine acetate-lyase (EC 2.5.1.49), encoded by HMPREF9246_RS06420.
- O-Acetyl-L-serine + Reduced thioredoxin + thiosulfate(2-) <=> Acetate + L-cysteine + H+ + Sulfite + Oxidized thioredoxin in the cytosol. cysteine synthase (Thiosulfate) (EC 2.5.1.47), encoded by HMPREF9246_RS02755.
- L-cysteine + H2O => Hydrogen sulfide + Ammonium + Pyruvate in the cytosol. Cysteine Desulfhydrase (EC 4.4.1.1), encoded by cbpB.
- O-Acetyl-L-homoserine + Hydrogen sulfide => Acetate + H+ + L-homocysteine in the cytosol. O-acetylhomoserine (thiol)-lyase (EC 2.5.1.49), encoded by HMPREF9246_RS06420.
- 5-Methyltetrahydrofolate + L-homocysteine <=> H+ + L-methionine + 5,6,7,8-Tetrahydrofolate in the cytosol. 5-MethyltetrahydrofolateL-homocysteine S-methyltransferase (EC 2.1.1.13), no gene assigned.
- ATP + H2O + L-methionine => S-Adenosyl-L-methionine + phosphate + Diphosphate in the cytosol. Methionine Adenosyltransferase (EC 2.5.1.6), encoded by HMPREF9246_RS00425.
- L-Methionine Sulfoxide + Reduced thioredoxin <=> H2O + L-methionine + Oxidized thioredoxin in the cytosol. L-methionine-S-oxide reductase, reversible (EC 1.8.4.13, 1.8.4.14), encoded by HMPREF9246_RS04015.
- 5 Methyltetrahydropteroyltri L glutamate + L-homocysteine => L-methionine + Tetrahydropteroyltri L glutamate in the cytosol. 5 methyltetrahydropteroyltriglutamate homocysteine S methyltransferase (EC 2.1.1.14), encoded by WP_004818021.1 or HMPREF9246_RS05905.
- O-Acetyl-L-serine + Hydrogen sulfide => Acetate + L-cysteine + H+ in the cytosol. cysteine synthase (EC 2.5.1.47), encoded by HMPREF9246_RS02755.
- Hydrogen sulfide + O-Succinyl-L-homoserine => H+ + L-homocysteine + Succinate in the cytosol. O-succinylhomoserine lyase (H2S), irreversible (EC 4.2.99.9), encoded by HMPREF9246_RS06420.
- 3-Sulfolactate <=> H+ + Pyruvate + Sulfite in the cytosol. 3-sulfolactate bisulfite-lyase, encoded by WP_004817175.1 or HMPREF9246_RS04390.
- S-Adenosyl-L-homocysteine + H2O <=> Adenine + S-Ribosyl-L-homocysteine in the cytosol. S-adenosylhomocysteine nucleosidase reversible (EC 3.2.2.9), encoded by HMPREF9246_RS02170 and HMPREF9246_RS02170.
- L-cystathionine + H2O => 2-Oxobutanoate + L-cysteine + Ammonium in the cytosol. Cystathionine G-Lyase (EC 4.4.1.1), encoded by cbpB.
- L-cystathionine + H2O => L-homocysteine + Ammonium + Pyruvate in the cytosol. cystathionine b-lyase (EC 4.4.1.8), encoded by HMPREF9246_RS00585.
- L-homoserine + Succinyl-CoA => CoA + O-Succinyl-L-homoserine in the cytosol. homoserine O-succinyltransferase (EC 2.3.1.46), encoded by WP_004817621.1.
- 3-Mercaptolactate + NAD+ <=> H+ + 3-mercaptopyruvate + NADH in the cytosol. 3-Mercaptolactate:NAD+ Oxidoreductase (EC 1.1.1.27), encoded by WP_004816524.1 or HMPREF9246_RS05875 or CJ192_RS03120 or HMPREF9246_RS02055.
- Acetyl-CoA + L-serine => O-Acetyl-L-serine + CoA in the cytosol. Serine acetyltransferase (EC 2.3.1.30), encoded by WP_004813343.1 or HMPREF9246_RS02750.
- L-serine => Ammonium + Pyruvate in the cytosol. L-Serine Ammonia-Lyase Ec:4.3.1.17, encoded by (HMPREF9246_RS00520 or HMPREF9246_RS05925) and (HMPREF9246_RS00525 or HMPREF9246_RS05930).